NAD(+) biosynthesis in Cellulosimicrobium funkei

Class: Cofactor biosynthesis. Proteins placed by automatic annotation (unreviewed entries).

Sub-pathway: iminoaspartate from L-aspartate (oxidase route)
Step 1 of 1: L-aspartate oxidase (EC 1.4.3.16). Genes: SAMN05518682_3360 (A0A1N6V0C1)
  L-aspartate + O2 = iminosuccinate + H2O2 [RHEA:25876]

Sub-pathway: nicotinate D-ribonucleotide from nicotinate
Step 1 of 1: nicotinate phosphoribosyltransferase (EC 6.3.4.21). Genes: SAMN05518682_3772 (A0A1N6W0Y6)
  5-phospho-alpha-D-ribose 1-diphosphate + nicotinate + ATP + H2O = nicotinate beta-D-ribonucleotide + ADP + phosphate + diphosphate [RHEA:36163]

Sub-pathway: quinolinate from L-kynurenine
Step 2 of 3: kynureninase (EC 3.7.1.3). Genes: kynU (SAMN05518682_1401, A0A1N6Q8M0)
  L-kynurenine + H2O = anthranilate + L-alanine + H(+) [RHEA:16813]
  3-hydroxy-L-kynurenine + H2O = 3-hydroxyanthranilate + L-alanine + H(+) [RHEA:25143]

Sub-pathway: quinolinate from iminoaspartate
Step 1 of 1: quinolinate synthase (EC 2.5.1.72). Genes: nadA (SAMN05518682_2742, A0A1N6THD9)
  iminosuccinate + dihydroxyacetone phosphate = quinolinate + phosphate + 2 H2O + H(+) [RHEA:25888]

Sub-pathway: nicotinate D-ribonucleotide from quinolinate
Step 1 of 1: nicotinate-nucleotide diphosphorylase (carboxylating) (EC 2.4.2.19). Genes: SAMN05518682_3361 (A0A1N6V0C4)
  nicotinate beta-D-ribonucleotide + CO2 + diphosphate = quinolinate + 5-phospho-alpha-D-ribose 1-diphosphate + 2 H(+) [RHEA:12733]

Sub-pathway: deamido-NAD(+) from nicotinate D-ribonucleotide
Step 1 of 1: nicotinate-nucleotide adenylyltransferase (EC 2.7.7.18). Genes: nadD (SAMN05518682_2926, A0A1N6TUH2)
  nicotinate beta-D-ribonucleotide + ATP + H(+) = deamido-NAD(+) + diphosphate [RHEA:22860]

Sub-pathway: NAD(+) from deamido-NAD(+) (L-Gln route)
Step 1 of 1: NAD(+) synthase (glutamine-hydrolyzing) (EC 6.3.5.1). Genes: nadE (SAMN05518682_2777, A0A1N6TJK6)
  deamido-NAD(+) + L-glutamine + ATP + H2O = L-glutamate + AMP + diphosphate + NAD(+) + H(+) [RHEA:24384]
